One subsystem of Minicystis-rosea (paromita98/RECONSTRUCTION-OF-GENOME-SCALE-METABOLIC-MODEL), a genome-scale metabolic model of Minicystis rosea: 3 reactions and 1 gene.

- H2O + UDP-N-acetylglucosamine -> UDP + N-Acetyl-D-mannosamine in the cytosol. UDP-N-acetyl-D-glucosamine 2-epimerase (EC 5.1.3.14), encoded by NZ_CP016211_1_14647292_14648353.
- UDP-N-acetylglucosamine <-> UDP-N-acetyl-D-mannosamine in the cytosol. UDP-N-acetyl-D-glucosamine 2-epimerase (EC 5.1.3.14), encoded by NZ_CP016211_1_14647292_14648353.
- H2O + UDP-N-acetyl-D-mannosamine -> UDP + N-Acetyl-D-mannosamine in the cytosol. N-acetyl-D-mannosamine N-acetylmannosaminohydrolase (EC 5.1.3.14), encoded by NZ_CP016211_1_14647292_14648353.

Subsystem: Escherichia coli serotype O:1B/Salmonella enterica serotype O:42 O antigen biosynthesis